Chorismate biosynthesis in Defluviicoccus vanus

Class: Metabolic intermediate biosynthesis. Proteins placed by automatic annotation (unreviewed entries).

Sub-pathway: chorismate from D-erythrose 4-phosphate and phosphoenolpyruvate
Step 2 of 7: 3-dehydroquinate synthase (EC 4.2.3.4). Genes: aroB (HQ394_08710, A0A7H1N0Z6)
  7-phospho-2-dehydro-3-deoxy-D-arabino-heptonate = 3-dehydroquinate + phosphate [RHEA:21968]
Step 3 of 7: 3-dehydroquinate dehydratase (EC 4.2.1.10). Genes: aroQ (HQ394_01430, A0A7H1N5S4)
  3-dehydroquinate = 3-dehydroshikimate + H2O [RHEA:21096]
Step 4 of 7: shikimate dehydrogenase (NADP(+)) (EC 1.1.1.25). Genes: aroE (HQ394_10465, A0A7H1N1T3), HQ394_06265 (A0A7H1N625)
  shikimate + NADP(+) = 3-dehydroshikimate + NADPH + H(+) [RHEA:17737]
Step 5 of 7: shikimate kinase (EC 2.7.1.71). Genes: aroK (HQ394_08705, A0A7H1N0Z5)
  shikimate + ATP = 3-phosphoshikimate + ADP + H(+) [RHEA:13121]
Step 6 of 7: 3-phosphoshikimate 1-carboxyvinyltransferase (EC 2.5.1.19). Genes: aroA (HQ394_16420, A0A7H1N4I6)
  3-phosphoshikimate + phosphoenolpyruvate = 5-O-(1-carboxyvinyl)-3-phosphoshikimate + phosphate [RHEA:21256]
Step 7 of 7: chorismate synthase (EC 4.2.3.5). Genes: aroC (HQ394_17435, A0A7H1N4Y6)
  5-O-(1-carboxyvinyl)-3-phosphoshikimate = chorismate + phosphate [RHEA:21020]
